One subsystem of EMBL GEMs Desulfacinum infernum DSM 9756, a genome-scale metabolic model of Desulfacinum infernum DSM 9756: 12 reactions and 14 genes.
The model file names no subsystems; reactions are grouped by the subsystem or pathway that their identifiers have in BiGG, VMH, KEGG or MetaCyc, so a group may be only a fragment of its pathway.

1. Aspartate kinase, EC 2.7.2.4
   L-Aspartate + ATP <=> 4-Phospho-L-aspartate + ADP  (cytosol)
   Genes: WP_073039273.1

2. Aspartate-semialdehyde dehydrogenase, EC 1.2.1.11
   L-Aspartate 4-semialdehyde + NADP+ + Phosphate <=> 4-Phospho-L-aspartate + H+ + NADPH  (cytosol)
   Genes: WP_073040945.1

3. L-allo-threonine dehydrogenase, EC 1.1.1.381
   L-Allo-threonine + NADP+ <=> L-2-Amino-3-oxobutanoate + H+ + NADPH  (cytosol)

4. Homoserine dehydrogenase (NADPH), EC 1.1.1.3
   L-Homoserine + NADP+ <=> L-Aspartate 4-semialdehyde + H+ + NADPH  (cytosol)
   Genes: WP_073038672.1 or WP_084076293.1

5. Dihydrodipicolinate synthase
   L-Aspartate 4-semialdehyde + Pyruvate => 2,3-Dihydrodipicolinate + H+ + 2 H2O  (cytosol)
   Genes: WP_073039463.1 or WP_073041110.1

6. Dihydrodipicolinate reductase (NADPH), EC 1.3.1.26
   2,3-Dihydrodipicolinate + H+ + NADPH => NADP+ + 2,3,4,5-Tetrahydrodipicolinate  (cytosol)
   Genes: WP_073039465.1

7. Tetrahydrodipicolinate succinylase, EC 2.3.1.117
   H2O + Succinyl-CoA + 2,3,4,5-Tetrahydrodipicolinate => CoA + N-Succinyl-2-L-amino-6-oxoheptanedioate  (cytosol)

8. Succinyldiaminopimelate transaminase, EC 2.6.1.17
   2-Oxoglutarate + N-Succinyl-LL-2,6-diaminoheptanedioate <=> L-Glutamate + N-Succinyl-2-L-amino-6-oxoheptanedioate  (cytosol)
   Genes: WP_073036174.1 or WP_073039467.1

9. Succinyl-diaminopimelate desuccinylase, EC 3.5.1.18
   H2O + N-Succinyl-LL-2,6-diaminoheptanedioate => LL-2,6-Diaminoheptanedioate + Succinate  (cytosol)
   Genes: WP_073040729.1 or WP_073041959.1

10. Diaminopimelate epimerase, EC 5.1.1.7
   LL-2,6-Diaminoheptanedioate <=> Meso-2,6-Diaminoheptanedioate  (cytosol)
   Genes: WP_073039461.1

11. Diaminopimelate decarboxylase, EC 4.1.1.20
   Meso-2,6-Diaminoheptanedioate + H+ => CO2 + L-Lysine  (cytosol)
   Genes: WP_073039313.1

12. Threonine synthase, EC 4.2.3.1
   H2O + O-Phospho-L-homoserine => Phosphate + L-Threonine  (cytosol)
   Genes: WP_073040125.1

Subsystem: Threonine and Lysine Metabolism